AMP biosynthesis via de novo pathway in Silvanigrella paludirubra

Class: Purine metabolism. Proteins placed by automatic annotation (unreviewed entries).

Sub-pathway: AMP from IMP
Step 1 of 2: adenylosuccinate synthase (EC 6.3.4.4). Genes: purA (GCL60_00330, A0A6N6VYV4)
  IMP + L-aspartate + GTP = N(6)-(1,2-dicarboxyethyl)-AMP + GDP + phosphate + 2 H(+) [RHEA:15753]
Step 2 of 2: adenylosuccinate lyase (EC 4.3.2.2). Genes: purB (GCL60_15190, A0A6N6VUA8)
  (2S)-2-[5-amino-1-(5-phospho-beta-D-ribosyl)imidazole-4-carboxamido]succinate = 5-amino-1-(5-phospho-beta-D-ribosyl)imidazole-4-carboxamide + fumarate [RHEA:23920]
  N(6)-(1,2-dicarboxyethyl)-AMP = fumarate + AMP [RHEA:16853]
